Glycine biosynthesis in Gordonia crocea

Class: Amino-acid biosynthesis. Proteins placed by automatic annotation (unreviewed entries).

Sub-pathway: glycine from L-serine
Step 1 of 1: glycine hydroxymethyltransferase (EC 2.1.2.1). Genes: glyA (nbrc107697_12360, A0A7I9UVE3)
  (6R)-5,10-methylene-5,6,7,8-tetrahydrofolate + glycine + H2O = (6S)-5,6,7,8-tetrahydrofolate + L-serine [RHEA:15481]
